Organism: Asparagus officinalis
Source: MapMan bin assignment (PLAZA 5.0)

Catalytic component CDKC-1/CTK1 (1):
evm.TU.AsparagusV1_03.1806.V1.1

T-class cyclin regulatory component (2):
evm.TU.AsparagusV1_03.712.V1.1, evm.TU.AsparagusV1_08.2213.V1.1

MapMan bin: RNA biosynthesis > RNA polymerase II-dependent transcription > RNA polymerase-II phosphorylation/dephosphorylation > CTDK-I protein kinase complex
Identifier: 15.3.2.1
Parent bin: RNA biosynthesis > RNA polymerase II-dependent transcription > RNA polymerase-II phosphorylation/dephosphorylation
Child terms with annotated genes: RNA biosynthesis > RNA polymerase II-dependent transcription > RNA polymerase-II phosphorylation/dephosphorylation > CTDK-I protein kinase complex > catalytic component CDKC-1/CTK1 (1); RNA biosynthesis > RNA polymerase II-dependent transcription > RNA polymerase-II phosphorylation/dephosphorylation > CTDK-I protein kinase complex > T-class cyclin regulatory component (2)
